Fatty Acid Metabolism in Shewanella japonica KCTC 22435
Subsystem of EMBL GEMs Shewanella japonica KCTC 22435, a genome-scale metabolic model of Shewanella japonica KCTC 22435. It holds 6 reactions and 6 genes.
The model file names no subsystems; reactions are grouped by the subsystem or pathway that their identifiers have in BiGG, VMH, KEGG or MetaCyc, so a group may be only a fragment of its pathway.

- H+ + Nicotinamide adenine dinucleotide phosphate - reduced + O2 + Palmitoyl-CoA (n-C16:0CoA) → 2 H2O + Hexadecenoyl-CoA (n-C16:1CoA) + Nicotinamide adenine dinucleotide phosphate in the cytosol. Palmitoyl CoA desaturase  n C160CoA   n C161CoA (EC 1.14.19.1), encoded by WP_080917169.1.
- H+ + Nicotinamide adenine dinucleotide phosphate - reduced + O2 + Stearoyl-CoA (n-C18:0CoA) → 2 H2O + Nicotinamide adenine dinucleotide phosphate + Octadecenoyl-CoA (n-C18:1CoA) in the cytosol. Stearoyl CoA desaturase  n C180CoA   n C181CoA (EC 1.14.19.1), encoded by WP_080917169.1.
- ATP + 8 Coenzyme A + 7 Flavin adenine dinucleotide oxidized + 7 H2O + Hexadecanoate (n-C16:0) + 7 Nicotinamide adenine dinucleotide → 8 Acetyl-CoA + AMP + 7 Flavin adenine dinucleotide reduced + 7 H+ + 7 Nicotinamide adenine dinucleotide - reduced + Diphosphate in the cytosol. Fatty acid oxidation (n-C16:0), encoded by WP_080914495.1 and WP_080914496.1 and WP_080915574.1 and WP_080915858.1.
- ATP + 9 Coenzyme A + 8 Flavin adenine dinucleotide oxidized + 8 H2O + 8 Nicotinamide adenine dinucleotide + Octadecanoate (n-C18:0) → 9 Acetyl-CoA + AMP + 8 Flavin adenine dinucleotide reduced + 8 H+ + 8 Nicotinamide adenine dinucleotide - reduced + Diphosphate in the cytosol. Fatty acid oxidation (octadecanoate), encoded by WP_080914495.1 and WP_080914496.1 and WP_080915574.1 and WP_080915858.1.
- Dodecanoate (n-C12:0) + 3 H+ + Malonyl-CoA + 2 Nicotinamide adenine dinucleotide phosphate - reduced → CO2 + Coenzyme A + H2O + 2 Nicotinamide adenine dinucleotide phosphate + Tetradecanoate (n-C14:0) in the cytosol. Fatty acid synthase  n C140 (EC 2.3.1.85), encoded by WP_080916559.1.
- ATP + 7 Coenzyme A + 6 Flavin adenine dinucleotide oxidized + 6 H2O + 6 Nicotinamide adenine dinucleotide + Tetradecanoate (n-C14:0) → 7 Acetyl-CoA + AMP + 6 Flavin adenine dinucleotide reduced + 6 H+ + 6 Nicotinamide adenine dinucleotide - reduced + Diphosphate in the cytosol. Fatty acid oxidation (tetradecanoate), encoded by WP_080914495.1 and WP_080914496.1 and WP_080915574.1 and WP_080915858.1.